EMBL GEMs Gracilibacillus lacisalsi DSM 19029: Oxidative Phosphorylation
Organism: Gracilibacillus lacisalsi DSM 19029
11 reactions and 20 genes.
The model file names no subsystems; reactions are grouped by the subsystem or pathway that their identifiers have in BiGG, VMH, KEGG or MetaCyc, so a group may be only a fragment of its pathway.

reaction | equation | compartment | EC | gene rule | PMID
CA2abc: Calcium transport via ABC system | ATP [cytosol] + H2O [cytosol] + Calcium [extracellular space] => ADP [cytosol] + Calcium [cytosol] + H+ [cytosol] + Phosphate [cytosol] | several | 3.6.3.8 | WP_018930347.1 | -
G3PD7: Glycerol-3-phosphate dehydrogenase (demethylmenaquinone-8) | 2-Demethylmenaquinone 8 + Glycerol 3-phosphate => 2-Demethylmenaquinol 8 + Dihydroxyacetone phosphate | cytosol | 1.1.99.5 | - | -
GLCDpp: Glucose dehydrogenase (ubiquinone-8 as acceptor) (periplasm) | Ubiquinone-8 [cytosol] + D-Glucose [periplasm] + H2O [periplasm] => Ubiquinol-8 [cytosol] + D-Gluconate [periplasm] + H+ [periplasm] | several | - | WP_018930474.1 or WP_018933138.1 | -
L_LACD2: L-Lactate dehydrogenase (ubiquinone) | L-Lactate + Ubiquinone-8 => Pyruvate + Ubiquinol-8 | cytosol | 1.1.2.3 | WP_018930954.1 or (WP_018933968.1 and WP_018933969.1 and WP_018933970.1) | -
L_LACD3: L-Lactate dehydrogenase (menaquinone) | L-Lactate + Menaquinone 8 => Menaquinol 8 + Pyruvate | cytosol | 1.1.2.3 | WP_018930954.1 or (WP_018933968.1 and WP_018933969.1 and WP_018933970.1) | -
NADH10: NADH dehydrogenase (menaquinone-8 & 0 protons) | H+ + Menaquinone 8 + Nicotinamide adenine dinucleotide - reduced => Menaquinol 8 + Nicotinamide adenine dinucleotide | cytosol | - | WP_018933082.1 | -
NADPHQR2: NADPH Quinone Reductase (Ubiquinone-8) | H+ + Nicotinamide adenine dinucleotide phosphate - reduced + Ubiquinone-8 => Nicotinamide adenine dinucleotide phosphate + Ubiquinol-8 | cytosol | - | WP_018931905.1 | -
NADPHQR3: NADPH Quinone Reductase (Menaquinone-8) | H+ + Menaquinone 8 + Nicotinamide adenine dinucleotide phosphate - reduced => Menaquinol 8 + Nicotinamide adenine dinucleotide phosphate | cytosol | - | WP_018933082.1 | -
NTRIR2x: Nitrite Reductase (NADH) | 5 H+ + 3 Nicotinamide adenine dinucleotide - reduced + Nitrite => 2 H2O + 3 Nicotinamide adenine dinucleotide + Ammonium | cytosol | 1.7.1.4 | WP_018934047.1 and WP_018934048.1 | -
QRr | H+ + Nicotinamide adenine dinucleotide phosphate - reduced + Ubiquinone => Nicotinamide adenine dinucleotide phosphate + Ubiquinol | cytosol | - | WP_018930391.1 | -
TRDR: Thioredoxin reductase (NADPH) | H+ + Nicotinamide adenine dinucleotide phosphate - reduced + Oxidized thioredoxin => Nicotinamide adenine dinucleotide phosphate + Reduced thioredoxin | cytosol | 1.8.1.9 | WP_018930406.1 or WP_018930816.1 or WP_018930967.1 or WP_018932019.1 or WP_018932262.1 or WP_018932370.1 or WP_018933605.1 or WP_018934333.1 | -

Genes: WP_018930347.1, WP_018930474.1, WP_018933138.1, WP_018930954.1, WP_018933968.1, WP_018933969.1, WP_018933970.1, WP_018933082.1, WP_018931905.1, WP_018934047.1, WP_018934048.1, WP_018930391.1, WP_018930406.1, WP_018930816.1, WP_018930967.1, WP_018932019.1, WP_018932262.1, WP_018932370.1, WP_018933605.1, WP_018934333.1